Organism: Hirschia baltica ATCC 49814, genome GCF_000023785.1 (Alphaproteobacteria); 10 of 27 orthologous groups of one pathway present.

- GspC, Type II secretion system/type IV pili GspC/PulC/PilP protein, contains PDZ domain (COG3031): HBAL_RS07260 (WP_015827291.1, 313 aa)
- GspD, Type II/type III secretion systems/type IV pilus secretin GspD/PulD/PilQ/YscC/InvG/EscC/HrcC,GspD/ SctC family (COG1450): HBAL_RS07265 (WP_015827292.1, 660 aa)
- GspE, Type II secretion system/type IV pilus assembly ATPase GspE/PulE/PilB (COG2804): HBAL_RS07270 (WP_015827293.1, 499 aa)
- GspF, Type II secretion system/type IV pilus membrane platform protein GspF/PulF/PilC (COG1459): HBAL_RS07275 (WP_015827294.1, 401 aa)
- GspN, Type II secretion system protein GspN/PulN (COG6001): HBAL_RS07315 (WP_015827302.1, 252 aa)
- GspO, Type II secretion system/type IV prepilin peptidase GspO/PulO/PilD (COG1989): HBAL_RS07245 (WP_049763130.1, 186 aa)
- GspO, Type II secretion system/type IV prepilin peptidase GspO/PulO/PilD (COG2165): HBAL_RS07280 (WP_015827295.1, 160 aa), HBAL_RS07285 (WP_015827296.1, 179 aa)
- PulJ, Type II secretion system protein PulJ/XcpW (COG4795): HBAL_RS07295 (WP_015827298.1, 204 aa)
- PilF, Type IV pilus assembly pilotin PilF, contains TPR repeats (COG3063): HBAL_RS05380 (WP_015826917.1, 647 aa), HBAL_RS11760 (WP_015828164.1, 590 aa), HBAL_RS14785 (WP_041302474.1, 167 aa), HBAL_RS15250 (WP_015828851.1, 609 aa)
- PilV, Type IV pilus minor pilin/pseudopilin PilV (COG4967): HBAL_RS07290 (WP_015827297.1, 140 aa)
Not found in this genome: EpsS (COG6003), FimT (COG4970), GspL (COG4972), GspM (COG3166), GspS (COG6002), ComE (COG4796), PilO (COG3167), FimV (COG3170), PilA (COG4969), PilE (COG4968), PilJ (COG6004), PilT (COG2805), PilW (COG4966), PilX (COG4726), PilY1 (COG3419), PilX2 (COG6006), PilY2 (COG6005)

Pathway or system: Type II secretion/Type IV pili.
